Glutathione redox reactions I

Organism: Marchantia polymorpha
Source: Plant Reactome R-MPO-1119437

Inferred computationally, by protein orthology, from the curated rice pathway; names of forms and residue numbers follow that pathway's proteins.

Part of: Cofactor biosyntheses

Steps in order:

Reaction 1: glutathione peroxidase
Inputs: H2O2 + 2 GSH
Outputs: GSSG + 2 H2O
Compartment: cytosol
Enzyme or catalyst: Glutathione peroxidase., glutathione peroxidase activity (EC 1.11.1.9)
Where:
  GSH = glutathionate(1-)
  GSSG = glutathione disulfide(2-)
  Glutathione peroxidase. = any of Mp2g11880, Mp4g02140
Followed by: step 2

Reaction 2: Glutathione-disulfide reductase
Inputs: GSSG + NADPH + H+
Outputs: 2 GSH + NADP+
Compartment: cytosol
Enzyme or catalyst: Glutathione-disulfide reductase., glutathione-disulfide reductase (NADPH) activity (EC 1.8.1.7)
Where:
  Glutathione-disulfide reductase. = any of Mp1g25390, Mp1g20690
Followed by: step 1

Genes (4): Mp1g20690, Mp1g25390, Mp2g11880, Mp4g02140